Organism: Gossypium hirsutum
Source: MapMan bin assignment (PLAZA 5.0)

Genes assigned to this bin (10):
Gohir.A01G037200, Gohir.A06G073300, Gohir.A11G136200, Gohir.A11G309400, Gohir.A12G037500, Gohir.A13G193100, Gohir.D01G024500, Gohir.D06G072000, Gohir.D11G324800, Gohir.D13G198400

MapMan bin: Cell cycle organisation > organellar DNA replication > genome stability maintenance > recombinase (RecA)
Identifier: 13.5.8.1
Parent bin: Cell cycle organisation > organellar DNA replication > genome stability maintenance
